Pentose phosphate pathway in Sparus aurata

Class: Carbohydrate degradation. Proteins placed by automatic annotation (unreviewed entries).

Sub-pathway: D-glyceraldehyde 3-phosphate and beta-D-fructose 6-phosphate from D-ribose 5-phosphate and D-xylulose 5-phosphate (non-oxidative stage)
Step 2 of 3: transaldolase (EC 2.2.1.2). Genes: taldo1 (A0A671TRA6)
  D-sedoheptulose 7-phosphate + D-glyceraldehyde 3-phosphate = D-erythrose 4-phosphate + beta-D-fructose 6-phosphate [RHEA:17053]

Sub-pathway: D-ribulose 5-phosphate from D-glucose 6-phosphate (oxidative stage)
Step 1 of 3: glucose-6-phosphate dehydrogenase (NADP(+)) (EC 1.1.1.49); glucose-6-phosphate dehydrogenase [NAD(P)(+)] (EC 1.1.1.363). Genes: g6pd (A0A671W0X6), G6PD (A0A671XPR4)
  D-glucose 6-phosphate + NADP(+) = 6-phospho-D-glucono-1,5-lactone + NADPH + H(+) [RHEA:15841]
Step 2 of 3: 6-phosphogluconolactonase (EC 3.1.1.31). Genes: pgls (A0A671XR35)
  6-phospho-D-glucono-1,5-lactone + H2O = 6-phospho-D-gluconate + H(+) [RHEA:12556]

Not placed at a step:
Other members. Genes: h6pd (A0A671WC99), rpia (A0A671Y390)
